# Carotenoid biosynthesis - Streptomyces finlayi
KEGG pathway sfiy00906
Organism: Streptomyces finlayi (Prokaryotes > Bacteria > Actinomycetota > Streptomyces)
The steps and any description are KEGG's general ones. This genome's genes are matched to them by orthology.
Class: Metabolism > Metabolism of terpenoids and polyketides

## Lycopene biosynthesis, geranylgeranyl-PP => lycopene (module M00097, complete in this genome)
1) Geranylgeranyl diphosphate => Prephytoene diphosphate. 2 Geranylgeranyl diphosphate <=> Diphosphate + Prephytoene diphosphate (R02065, EC 2.5.1.32). Catalysed by 15-cis-phytoene synthase: F0344_01100, hpnD (F0344_02705).
2) Prephytoene diphosphate => 15-cis-Phytoene. Prephytoene diphosphate <=> Diphosphate + 15-cis-Phytoene (R04218, EC 2.5.1.32). Catalysed by 15-cis-phytoene synthase: F0344_01100, hpnD.
3) 15-cis-Phytoene => 15,9'-dicis-Phytofluene. Reaction R09653. No gene is listed for this step.
4) 15,9'-dicis-Phytofluene => 9,15,9'-tricis-zeta-Carotene. Reaction R09654. No gene is listed for this step.
5) 9,15,9'-tricis-zeta-Carotene => 9,9'-dicis-zeta-Carotene. Reaction R09655. No gene is listed for this step.
6) 9,9'-dicis-zeta-Carotene => 7,9,9'-tricis-Neurosporene. Reaction R09656. No gene is listed for this step.
7) 7,9,9'-tricis-Neurosporene => 7,9,7',9'-tetracis-Lycopene. Reaction R09658. No gene is listed for this step.
8) 7,9,7',9'-tetracis-Lycopene => Lycopene. Reaction R07512. No gene is listed for this step.
9) From the product of step 2: 15-cis-Phytoene => all-trans-Phytofluene. 15-cis-Phytoene + Acceptor <=> all-trans-Phytofluene + Reduced acceptor (R09692, EC 1.3.99.28, 1.3.99.29, 1.3.99.31). Catalysed by phytoene desaturase: crtI (F0344_01095).
10) all-trans-Phytofluene => all-trans-zeta-Carotene. all-trans-Phytofluene + Acceptor <=> all-trans-zeta-Carotene + Reduced acceptor (R04787, EC 1.3.99.28, 1.3.99.29, 1.3.99.31). Catalysed by phytoene desaturase: crtI.
11) all-trans-zeta-Carotene => all-trans-Neurosporene. all-trans-zeta-Carotene + Reduced acceptor + Oxygen <=> all-trans-Neurosporene + 2 H2O + Acceptor (R04798, EC 1.3.99.26, 1.3.99.28, 1.3.99.31). Catalysed by phytoene desaturase: crtI.
12) all-trans-Neurosporene => Lycopene. all-trans-Neurosporene + Reduced acceptor + Oxygen <=> Lycopene + Acceptor + 2 H2O (R04800, EC 1.3.99.26, 1.3.99.31). Catalysed by phytoene desaturase: crtI.

## Zeaxanthin biosynthesis, lycopene => beta-carotene => zeaxanthin (module M01045, partly present)
1) Lycopene <=> gamma-Carotene (R05341, EC 5.5.1.19). Catalysed by lycopene beta-cyclase: F0344_01120.
2) gamma-Carotene <=> beta-Carotene (R03824, EC 5.5.1.19). Catalysed by lycopene beta-cyclase: F0344_01120.
3) beta-Carotene => beta-Cryptoxanthin. Reaction R07558. No gene is listed for this step.
4) beta-Cryptoxanthin => Zeaxanthin. Reaction R07559. No gene is listed for this step.

## Further reactions
- delta-Carotene <=> alpha-Carotene (R06962, EC 5.5.1.19). Catalysed by lycopene beta-cyclase: F0344_01120.
- Prephytoene diphosphate => 15-cis-Phytoene. Prephytoene diphosphate <=> all-trans-Phytoene + Diphosphate (R07270, EC 2.5.1.32). Catalysed by 15-cis-phytoene synthase: F0344_01100, hpnD.
- all-trans-Neurosporene <=> beta-Zeacarotene (R04801, EC 5.5.1.19). Catalysed by lycopene beta-cyclase: F0344_01120.
- beta-Zeacarotene <=> 7,8-Dihydro-beta-carotene (R07856, EC 5.5.1.19). Catalysed by lycopene beta-cyclase: F0344_01120.
- gamma-Carotene => Chlorobactene. gamma-Carotene + 2 Acceptor <=> Chlorobactene + 2 Reduced acceptor (R07541, EC 1.3.99.39). Catalysed by carotenoid phi-ring synthase / carotenoid chi-ring synthase: F0344_01110.
- beta-Carotene => beta-Isorenieratene. beta-Carotene + 2 Acceptor <=> beta-Isorenieratene + 2 Reduced acceptor (R07857, EC 1.3.99.39). Catalysed by carotenoid phi-ring synthase / carotenoid chi-ring synthase: F0344_01110.
- beta-Isorenieratene => Isorenieratene. beta-Isorenieratene + 2 Acceptor <=> Isorenieratene + 2 Reduced acceptor (R07858, EC 1.3.99.39). Catalysed by carotenoid phi-ring synthase / carotenoid chi-ring synthase: F0344_01110.

## Compounds on the reference map, across all species
Geranylgeranyl diphosphate; trans,trans-Farnesyl diphosphate; beta-Carotene; Prephytoene diphosphate; Presqualene diphosphate; all-trans-Phytoene; all-trans-Phytofluene; 15-cis-Phytoene; all-trans-zeta-Carotene; all-trans-Neurosporene; Lycopene; alpha-Carotene; beta-Zeacarotene; gamma-Carotene; Abscisate; Zeaxanthin; Antheraxanthin; Astaxanthin; Canthaxanthin; Capsanthin; Capsorubin; delta-Carotene; Zeinoxanthin; beta-Cryptoxanthin; Echinenone; Lutein; Neoxanthin; Neurosporaxanthin; Torulene; Violaxanthin; Strigol; Phaseic acid; 9'-cis-Neoxanthin; 9-cis-Violaxanthin; Xanthoxin; Xanthoxic acid; Abscisic aldehyde; Abscisic alcohol; 8'-Hydroxyabscisate; 9,9'-dicis-zeta-Carotene; 7,9,7',9'-tetracis-Lycopene; 1'-Hydroxy-gamma-carotene; 1'-Hydroxytorulene; 1'-Hydroxy-gamma-carotene glucoside; 1'-Hydroxy-gamma-carotene glucoside ester; 3,4-Dehydrolycopene; 3,4-Dehydrorhodopin; Anhydrorhodovibrin; Rhodovibrin; Hydroxyspirilloxanthin; Spirilloxanthin; 2-Ketospirilloxanthin; 2,2'-Diketospirilloxanthin; 3,4-Dihydroanhydrorhodovibrin; 3',4'-Dihydrorhodovibrin; 3,4,3',4'-Tetrahydrospirilloxanthin; Chloroxanthin; 3,4-Dihydrospheroidene; Demethylspheroidene; Spheroidene; Hydroxyspheroidene; Spheroidenone; Hydroxyspheroidenone; Chlorobactene; Hydroxychlorobactene; Hydroxychlorobactene glucoside; Hydroxychlorobactene glucoside ester; (2'S)-Deoxymyxol 2'-(2,4-di-O-methyl-alpha-L-fucoside); (3R,2'S)-Myxol 2'-(2,4-di-O-methyl-alpha-L-fucoside); (2'S)-Deoxymyxol 2'-alpha-L-fucoside; (3R,2'S)-Myxol 2'-alpha-L-fucoside; (3S,2'S)-4-Ketomyxol 2'-alpha-L-fucoside; Isorenieratene; 3'-Hydroxyechinenone; 3-Hydroxyechinenone; Phoenicoxanthin; Adonixanthin; Zeaxanthin diglucoside; Abscisic acid glucose ester; Dihydrophaseic acid; alpha-Cryptoxanthin; Thermocryptoxanthin; Thermozeaxanthin; Thermobiszeaxanthin; 4,4'-Diapophytoene; 4,4'-Diaponeurosporene; 4,4'-Diaponeurosporenic acid; Glucosyl-4,4'-diaponeurosporenoate; Staphyloxanthin; Rhodopinal; Rhodopinal glucoside; (2S,2'S)-Oscillol; (2S,2'S)-Oscillol 2,2'-di(alpha-L-fucoside); epsilon-Carotene; R.g.-Keto I; R.g.-Keto III; Thiothece-474; Okenone; Caloxanthin; Nostoxanthin; 7,8-Dihydro-beta-carotene; beta-Isorenieratene; Astaxanthin diester; Strigolactone ABC-rings; 5-Deoxystrigol; 7,9,9'-tricis-Neurosporene; 9,15,9'-tricis-zeta-Carotene; 15,9'-dicis-Phytofluene; 1-Hydroxy-1,2-dihydrolycopene; 4,4'-Diapolycopene; 4,4'-Diapolycopenedial; 4'-Apo-beta,psi-caroten-4'-al; 9-cis-beta-Carotene; 9-cis-10'-Apo-beta-carotenal; Carlactone; 4,4'-Diapolycopene-4,4'-dioate; Dihydroisopentenyldehydrorhodopin; Isopentenyldehydrorhodopin; Dihydrobisanhydrobacterioruberin; 1'-Hydroxy-1',2'-dihydro-beta,psi-caroten-4'-one; Bisanhydrobacterioruberin; Monoanhydrobacterioruberin; Bacterioruberin

## Modules complete in this genome
- Lycopene biosynthesis, geranylgeranyl-PP => lycopene (M00097)

## Related pathways
- Terpenoid backbone biosynthesis
